1-deoxy-D-xylulose 5-phosphate biosynthesis in Campylobacter geochelonis

Class: Metabolic intermediate biosynthesis. Proteins placed by automatic annotation (unreviewed entries).

Sub-pathway: 1-deoxy-D-xylulose 5-phosphate from D-glyceraldehyde 3-phosphate and pyruvate
Step 1 of 1: 1-deoxy-D-xylulose-5-phosphate synthase (EC 2.2.1.7). Genes: dxs (ERS672216_00090, A0A128EAD4)
  D-glyceraldehyde 3-phosphate + pyruvate + H(+) = 1-deoxy-D-xylulose 5-phosphate + CO2 [RHEA:12605]
